Pyridoxine 5'-phosphate biosynthesis in Streptomyces netropsis

Class: Cofactor biosynthesis. Proteins placed by automatic annotation (unreviewed entries).

Sub-pathway: pyridoxine 5'-phosphate from D-erythrose 4-phosphate
Step 3 of 5: phosphoserine transaminase (EC 2.6.1.52). Genes: serC (FHS38_004777, A0A7W7LFF4)
  O-phospho-L-serine + 2-oxoglutarate = 3-phosphooxypyruvate + L-glutamate [RHEA:14329]
  4-(phosphooxy)-L-threonine + 2-oxoglutarate = (R)-3-hydroxy-2-oxo-4-phosphooxybutanoate + L-glutamate [RHEA:16573]
